Cyanoamino acid metabolism - Vibrio aestuarianus 08_114_4T3
KEGG pathway vaes00460
Organism: Vibrio aestuarianus 08_114_4T3 (Prokaryotes > Bacteria > other Gammaproteobacteria > Vibrionales)
The steps and any description are KEGG's general ones. This genome's genes are matched to them by orthology.
Only part of this genome's gene assignments is listed here.
Class: Metabolism > Metabolism of other amino acids

Reactions:
  L-Asparagine => L-Aspartate. L-Asparagine + H2O <=> L-Aspartate + Ammonia (R00485, EC 3.5.1.1). Catalysed by L-asparaginase: ansA (MCL31_01980).
